L-proline biosynthesis in Spiroplasma platyhelix PALS-1

Class: Amino-acid biosynthesis. Proteins placed by automatic annotation (unreviewed entries).

Sub-pathway: L-proline from L-glutamate 5-semialdehyde
Step 1 of 1: pyrroline-5-carboxylate reductase (EC 1.5.1.2). Genes: proC (HER12_03415, A0A846U2P0)
  L-proline + NAD(+) = (S)-1-pyrroline-5-carboxylate + NADH + 2 H(+) [RHEA:14105]
  L-proline + NADP(+) = (S)-1-pyrroline-5-carboxylate + NADPH + 2 H(+) [RHEA:14109]
